Valine, leucine, and isoleucine metabolism in uncultured Termite group 1 bacterium phylotype Rs D17
Subsystem of EMBL GEMs uncultured Termite group 1 bacterium phylotype Rs D17, a genome-scale metabolic model of uncultured Termite group 1 bacterium phylotype Rs D17. It holds 14 reactions and 10 genes.
The model file names no subsystems; reactions are grouped by the subsystem or pathway that their identifiers have in BiGG, VMH, KEGG or MetaCyc, so a group may be only a fragment of its pathway.

1. 2-aceto-2-hydroxybutanoate synthase, EC 2.2.1.6
   2-Oxobutanoate + H+ + Pyruvate → (S)-2-Aceto-2-hydroxybutanoate + CO2  (cytosol)
   Genes: WP_015423689.1 and WP_015423690.1

2. Ketol-acid reductoisomerase (2-Acetolactate), EC 1.1.1.86
   (S)-2-Aceto-2-hydroxybutanoate + H+ + NADPH ⇌ (R)-2,3-Dihydroxy-3-methylpentanoate + NADP+  (cytosol)
   Genes: WP_015423688.1

3. Dihydroxy-acid dehydratase (2,3-dihydroxy-3-methylpentanoate), EC 4.2.1.9
   (R)-2,3-Dihydroxy-3-methylpentanoate → (S)-3-Methyl-2-oxopentanoate + H2O  (cytosol)
   Genes: WP_015423691.1

4. Isoleucine transaminase, EC 2.6.1.42
   2-Oxoglutarate + L-Isoleucine ⇌ (S)-3-Methyl-2-oxopentanoate + L-Glutamate  (cytosol)
   Genes: WP_015423653.1

5. Leucine transaminase, EC 2.6.1.67
   2-Oxoglutarate + L-Leucine ⇌ 4-Methyl-2-oxopentanoate + L-Glutamate  (cytosol)
   Genes: WP_015423653.1

6. Valine transaminase, EC 2.6.1.6
   2-Oxoglutarate + L-Valine ⇌ 3-Methyl-2-oxobutanoate + L-Glutamate  (cytosol)
   Genes: WP_015423653.1

7. 2-isopropylmalate synthase, EC 2.3.3.13
   3-Methyl-2-oxobutanoate + Acetyl-CoA + H2O → 3-Carboxy-3-hydroxy-4-methylpentanoate + CoA + H+  (cytosol)
   Genes: WP_015423465.1 or WP_095558994.1

8. 2-isopropylmalate hydratase, EC 4.2.1.33
   2-Isopropylmaleate + H2O ⇌ 3-Carboxy-3-hydroxy-4-methylpentanoate  (cytosol)
   Genes: WP_015423464.1 and WP_095558987.1

9. Acetolactate synthase, EC 2.2.1.6
   H+ + 2 Pyruvate → (S)-2-Acetolactate + CO2  (cytosol)
   Genes: WP_015423689.1 and WP_015423690.1

10. Ketol-acid reductoisomerase (2,3-dihydroxy-3-methylbutanoate), EC 1.1.1.86
   (R)-2,3-Dihydroxy-3-methylbutanoate + NADP+ ⇌ (S)-2-Acetolactate + H+ + NADPH  (cytosol)
   Genes: WP_015423688.1

11. Dihydroxy-acid dehydratase (2,3-dihydroxy-3-methylbutanoate), EC 4.2.1.9
   (R)-2,3-Dihydroxy-3-methylbutanoate → 3-Methyl-2-oxobutanoate + H2O  (cytosol)
   Genes: WP_015423691.1

12. 3-isopropylmalate dehydrogenase, EC 1.1.1.85
   3-Carboxy-2-hydroxy-4-methylpentanoate + NAD+ → 3-Carboxy-4-methyl-2-oxopentanoate + H+ + NADH  (cytosol)
   Genes: WP_015423462.1

13. 2-Oxo-4-methyl-3-carboxypentanoate decarboxylation, EC 1.1.1.85
   3-Carboxy-4-methyl-2-oxopentanoate + H+ → 4-Methyl-2-oxopentanoate + CO2  (cytosol)
   Genes: none (spontaneous)

14. 3-isopropylmalate dehydratase, EC 4.2.1.33
   3-Carboxy-2-hydroxy-4-methylpentanoate ⇌ 2-Isopropylmaleate + H2O  (cytosol)
   Genes: WP_015423464.1 and WP_095558987.1